Photosynthesis > photorespiration > glycine decarboxylase complex > lipoamide-containing component H-protein
Brachypodium distachyon, MapMan bin assignment (PLAZA 5.0)

Identifier: 1.3.4.4
Parent bin: Photosynthesis > photorespiration > glycine decarboxylase complex

Genes assigned to this bin (2):
- LOC100828497 (glycine cleavage system H protein 2, mitochondrial)
- LOC100824105 (glycine cleavage system H protein, mitochondrial)
